Peptidoglycan recycling in Mucilaginibacter pineti

Class: Cell wall biogenesis. Proteins placed by automatic annotation (unreviewed entries).

Member: anhydro-N-acetylmuramic acid kinase (EC 2.7.1.170). Genes: anmK (SAMN05216464_119111, A0A1G7LUP5)
  1,6-anhydro-N-acetyl-beta-muramate + ATP + H2O = N-acetyl-D-muramate 6-phosphate + ADP + H(+) [RHEA:24952]
